EMBL GEMs Solibacillus silvestris DSM 12223: Valine, leucine, and isoleucine metabolism
Organism: Solibacillus silvestris DSM 12223
20 reactions and 17 genes.
The model file names no subsystems; reactions are grouped by the subsystem or pathway that their identifiers have in BiGG, VMH, KEGG or MetaCyc, so a group may be only a fragment of its pathway.

1. 3-hydroxyisobutyryl-CoA hydrolase (3HBCOAHL), EC 3.1.2.4
   H2O + (S)-3-Hydroxyisobutyryl-CoA -> CoA + H+ + 3-Hydroxy-2-methylpropanoate  (cytosol)
   Genes: WP_008403413.1

2. 3-hydroxyisobutyrate dehydrogenase (HIBDkt), EC 1.1.1.35
   NAD+ + 3-Hydroxy-2-methylpropanoate -> H+ + NADH + (S)-Methylmalonate semialdehyde  (cytosol)

3. Acetolactate synthase (ACLS), EC 2.2.1.6
   H+ + 2 Pyruvate -> (S)-2-Acetolactate + CO2  (cytosol)
   Genes: WP_008403681.1 and WP_008403682.1

4. Ketol-acid reductoisomerase (2,3-dihydroxy-3-methylbutanoate) (KARA1), EC 1.1.1.86
   (R)-2,3-Dihydroxy-3-methylbutanoate + NADP+ <-> (S)-2-Acetolactate + H+ + NADPH  (cytosol)
   Genes: WP_008403679.1

5. Acyl CoA dehydrogenase  isobutyryl CoA (ACOADH2), EC 1.3.99.2
   O2 + 2 Isobutyryl-CoA -> 2 H2O + 2 2-Methylprop-2-enoyl-CoA  (cytosol)
   Genes: WP_008403107.1 or WP_008404527.1 or WP_008408692.1

6. Dihydroxy-acid dehydratase (2,3-dihydroxy-3-methylbutanoate) (DHAD1), EC 4.2.1.9
   (R)-2,3-Dihydroxy-3-methylbutanoate -> 3-Methyl-2-oxobutanoate + H2O  (cytosol)
   Genes: WP_008403683.1

7. 2-isopropylmalate synthase (IPPS), EC 2.3.3.13
   3-Methyl-2-oxobutanoate + Acetyl-CoA + H2O -> 3-Carboxy-3-hydroxy-4-methylpentanoate + CoA + H+  (cytosol)
   Genes: WP_008403677.1 or WP_008407137.1

8. 2-isopropylmalate hydratase (IPPMIb), EC 4.2.1.33
   2-Isopropylmaleate + H2O <-> 3-Carboxy-3-hydroxy-4-methylpentanoate  (cytosol)
   Genes: WP_008403671.1 and WP_008403672.1

9. Valine dehydrogenase (VALDHr), EC 1.4.1.23, 1.4.1.9
   H2O + NAD+ + L-Valine <-> 3-Methyl-2-oxobutanoate + H+ + NADH + Ammonium  (cytosol)
   Genes: WP_008404213.1

10. Valine transaminase (VALTA), EC 2.6.1.6
   2-Oxoglutarate + L-Valine <-> 3-Methyl-2-oxobutanoate + L-Glutamate  (cytosol)
   Genes: WP_008408037.1

11. Isoleucine transaminase (ILETA), EC 2.6.1.42
   2-Oxoglutarate + L-Isoleucine <-> (S)-3-Methyl-2-oxopentanoate + L-Glutamate  (cytosol)
   Genes: WP_008408037.1

12. Leucine transaminase (LEUTA), EC 2.6.1.67
   2-Oxoglutarate + L-Leucine <-> 4-Methyl-2-oxopentanoate + L-Glutamate  (cytosol)
   Genes: WP_008408037.1

13. L leucine dehydrogenase (LLEUDr), EC 1.4.1.9
   H2O + L-Leucine + NAD+ <-> 4-Methyl-2-oxopentanoate + H+ + NADH + Ammonium  (cytosol)
   Genes: WP_008404213.1

14. 3-isopropylmalate dehydrogenase (IPMD), EC 1.1.1.85
   3-Carboxy-2-hydroxy-4-methylpentanoate + NAD+ -> 3-Carboxy-4-methyl-2-oxopentanoate + H+ + NADH  (cytosol)
   Genes: WP_008403675.1

15. 2-Oxo-4-methyl-3-carboxypentanoate decarboxylation (OMCDC), EC 1.1.1.85
   3-Carboxy-4-methyl-2-oxopentanoate + H+ -> 4-Methyl-2-oxopentanoate + CO2  (cytosol)
   Genes: none (spontaneous)

16. 3-isopropylmalate dehydratase (IPPMIa), EC 4.2.1.33
   3-Carboxy-2-hydroxy-4-methylpentanoate <-> 2-Isopropylmaleate + H2O  (cytosol)
   Genes: WP_008403671.1 and WP_008403672.1

17. L-threonine deaminase (THRD_L), EC 4.3.1.19
   L-Threonine -> 2-Oxobutanoate + Ammonium  (cytosol)
   Genes: WP_008404574.1 or WP_008408988.1

18. 2-aceto-2-hydroxybutanoate synthase (ACHBS), EC 2.2.1.6
   2-Oxobutanoate + H+ + Pyruvate -> (S)-2-Aceto-2-hydroxybutanoate + CO2  (cytosol)
   Genes: WP_008403681.1 and WP_008403682.1

19. Ketol-acid reductoisomerase (2-Acetolactate) (KARA2), EC 1.1.1.86
   (S)-2-Aceto-2-hydroxybutanoate + H+ + NADPH <-> (R)-2,3-Dihydroxy-3-methylpentanoate + NADP+  (cytosol)
   Genes: WP_008403679.1

20. Dihydroxy-acid dehydratase (2,3-dihydroxy-3-methylpentanoate) (DHAD2), EC 4.2.1.9
   (R)-2,3-Dihydroxy-3-methylpentanoate -> (S)-3-Methyl-2-oxopentanoate + H2O  (cytosol)
   Genes: WP_008403683.1

Genes: WP_008403413.1, WP_008403681.1, WP_008403682.1, WP_008403107.1, WP_008404527.1, WP_008408692.1, WP_008403683.1, WP_008408037.1, WP_008403675.1, WP_008403671.1, WP_008403672.1, WP_008403677.1, WP_008407137.1, WP_008403679.1, WP_008404213.1, WP_008404574.1, WP_008408988.1